Organism: Streptomyces fungicidicus. Proteins placed by automatic annotation (unreviewed entries).

Member: phosphatidylglycerol--prolipoprotein diacylglyceryl transferase (EC 2.5.1.145). Genes: lgt (CNQ36_09000, A0A494ULX9)
  L-cysteinyl-[prolipoprotein] + a 1,2-diacyl-sn-glycero-3-phospho-(1'-sn-glycerol) = an S-1,2-diacyl-sn-glyceryl-L-cysteinyl-[prolipoprotein] + sn-glycerol 1-phosphate + H(+) [RHEA:56712]

Pathway: lipoprotein biosynthesis (diacylglyceryl transfer) (protein modification) in Streptomyces fungicidicus.
